Flowering under drought stress

Organism: Trifolium pratense
Source: Plant Reactome R-TPR-9928785

Inferred computationally, by protein orthology, from the curated rice pathway; names of forms and residue numbers follow that pathway's proteins.

Part of: Responses to stimuli: abiotic stimuli and stresses
Child pathways:
- Severe drought
- Mild drought

Participating genes (sub-pathways included) (10): LOC123887497, LOC123913537, Tp57577_TGAC_v2_gene12569, Tp57577_TGAC_v2_gene17057, Tp57577_TGAC_v2_gene19542, Tp57577_TGAC_v2_gene3285, Tp57577_TGAC_v2_gene34885, Tp57577_TGAC_v2_gene39721, Tp57577_TGAC_v2_gene4581, Tp57577_TGAC_v2_gene681